Peptidoglycan recycling in Microbispora rosea

Class: Cell wall biogenesis. Proteins placed by automatic annotation (unreviewed entries).

Member: anhydro-N-acetylmuramic acid kinase (EC 2.7.1.170). Genes: anmK (SAMN05421833_1546, A0A1N7HIY2)
  1,6-anhydro-N-acetyl-beta-muramate + ATP + H2O = N-acetyl-D-muramate 6-phosphate + ADP + H(+) [RHEA:24952]
